# Aminopropylcadaverine Biosynthesis (SMP0470793)

Organism: Porphyromonas uenonis 60-3
Category: Metabolite Pathway / Metabolic
Propagated by homology from SMP0002053

## Genes in the diagram
glyS

## Compounds and other labels in the diagram
5'-Methylthioadenosine; Aminopropylcadaverine; Cadaverine; Carbon dioxide; Decarboxy-SAM; Hydrogen Ion; L-Lysine

## Description
Aminopropylcadaverine, a polyamine, is the final product of aminopropylcadaverine biosynthesis pathway. Polyamines are involved in protein synthesis, DNA and RNA related processes, as well as the facilitation of cell stress resistance and membrane integrity; therefore polyamines are essential for cell growth. In this pathway, L-lysine is produced by lysine biosynthesis, then lysine decarboxylase will convert L-lysine into cadaverine. In the final step, spermidine synthase will catalyze cadaverine and decarboxy-SAM to aminopropylcadaverine as well as 5'-Methylthioadenosine.